Organism: Clostridium fungisolvens. Proteins placed by automatic annotation (unreviewed entries).

Other members. Genes: bsdtw1_00993 (A0A6V8SCZ1)

Pathway: tricarboxylic acid cycle (carbohydrate metabolism) in Clostridium fungisolvens.
